One subsystem of EMBL GEMs Fibrella aestuarina BUZ 2, a genome-scale metabolic model of Fibrella aestuarina BUZ 2: 81 reactions and 53 genes.
The model file names no subsystems; reactions are grouped by the subsystem or pathway that their identifiers have in BiGG, VMH, KEGG or MetaCyc, so a group may be only a fragment of its pathway.

- AMP + ATP <-> 2 ADP in the cytosol. Adenylate kinase (EC 2.7.4.3), encoded by WP_015329892.1.
- AMP + GTP <-> ADP + GDP in the cytosol. Adentylate kinase (GTP) (EC 2.7.4.4), encoded by WP_015329892.1 or WP_015334088.1.
- ADPribose + H2O -> AMP + 2 H+ + Alpha-D-Ribose 5-phosphate in the cytosol. ADPribose diphosphatase (EC 3.6.1.13), encoded by WP_015329794.1 or WP_015331565.1 or WP_015332633.1 or WP_015334533.1 or WP_015334535.1.
- AMP + H2O -> Adenine + Alpha-D-Ribose 5-phosphate in the cytosol. AMP nucleosidase (EC 3.2.2.4), encoded by WP_015333606.1.
- Adenine + H+ + H2O -> Hypoxanthine + Ammonium in the cytosol. Adenine deaminase (EC 3.5.4.2), encoded by WP_015332106.1 or WP_015333490.1 or WP_015334248.1 or WP_015334520.1.
- H2O + Hypoxanthine + NAD+ -> H+ + NADH + Xanthine in the cytosol. Hypoxanthine dehydrogenase (EC 1.17.1.4), encoded by WP_015330617.1 or WP_015331061.1 or WP_015331635.1.
- H2O + NAD+ + Xanthine -> H+ + NADH + Urate in the cytosol. Xanthine dehydrogenase (EC 1.17.1.4), encoded by WP_015330617.1 or WP_015331061.1 or WP_015331635.1.
- 5-Phospho-alpha-D-ribose 1-diphosphate + Xanthine -> Diphosphate + Xanthosine 5'-phosphate in the cytosol. Xanthine phosphoribosyltransferase (EC 2.4.2.8), no gene assigned.
- H2O + Xanthosine 5'-phosphate -> Phosphate + Xanthosine in the cytosol. 5'-nucleotidase (XMP) (EC 3.1.3.5), encoded by WP_015329540.1 or WP_015330566.1.
- Hypoxanthine + 5-Phospho-alpha-D-ribose 1-diphosphate -> IMP + Diphosphate in the cytosol. Hypoxanthine phosphoribosyltransferase (Hypoxanthine) (EC 2.4.2.8), encoded by WP_015329786.1.
- H2O + IMP -> Inosine + Phosphate in the cytosol. 5'-nucleotidase (IMP) (EC 3.1.3.5), encoded by WP_015329540.1 or WP_015330566.1.
- ATP + Inosine -> ADP + H+ + IMP in the cytosol. Insosine kinase (EC 2.7.1.73), no gene assigned.
- 2 ATP + H+ -> P1,P4-Bis(5'-adenosyl) tetraphosphate + Diphosphate in the cytosol. Ap4A synthetase (EC 2.7.7), encoded by WP_015329532.1.
- P1,P4-Bis(5'-adenosyl) tetraphosphate + H2O -> 2 ADP + 2 H+ in the cytosol. Ap4A hydrolase (EC 3.6.1.41), no gene assigned.
- ATP + H+ + H2O -> ITP + Ammonium in the cytosol. ATP amine hydrolysis (spontaneous) (EC 3.5.4.18), spontaneous (no gene).
- AMP + ITP <-> ADP + IDP in the cytosol. Adentylate kinase (ITP), encoded by WP_015329892.1.
- H2O + ITP -> H+ + IDP + Phosphate in the cytosol. Nucleoside-triphosphatase (ITP) (EC 3.6.1.5), encoded by WP_085950701.1.
- H2O + ITP -> H+ + IMP + Diphosphate in the cytosol. Nucleoside triphosphate pyrophosphorylase (itp) (EC 3.6.1.8), encoded by WP_015330332.1 or WP_041257781.1.
- Cytosine + H+ + H2O -> Ammonium + Uracil in the cytosol. Cytosine deaminase (EC 3.5.4.1), encoded by WP_015329397.1.
- 5-Phospho-alpha-D-ribose 1-diphosphate + Uracil -> Diphosphate + UMP in the cytosol. Uracil phosphoribosyltransferase (EC 2.4.2.9), encoded by WP_015333609.1 or WP_015333656.1 or WP_015334550.1.
- H2O + UMP -> Phosphate + Uridine in the cytosol. 5'-nucleotidase (UMP) (EC 3.1.3.5), encoded by WP_015329540.1 or WP_015330417.1 or WP_015330566.1.
- ATP + Uridine -> ADP + H+ + UMP in the cytosol. Uridine kinase  ATPUridine (EC 2.7.1.48), encoded by WP_015330317.1.
- ATP + UMP <-> ADP + UDP in the cytosol. UMP kinase (EC 2.7.4.4), encoded by WP_015330894.1 or WP_015333475.1.
- GTP + Uridine -> GDP + H+ + UMP in the cytosol. Uridine kinase (GTP:Uridine) (EC 2.7.1.48), encoded by WP_015330317.1.
- ATP + CMP <-> ADP + CDP in the cytosol. Cytidylate kinase (CMP) (EC 2.7.4.25), encoded by WP_015333475.1.
- ATP + CDP <-> ADP + CTP in the cytosol. Nucleoside-diphosphate kinase (ATP:CDP) (EC 2.7.4.6), encoded by WP_015333708.1.
- CTP + H2O -> CDP + H+ + Phosphate in the cytosol. Nucleoside-triphosphatase (CTP) (EC 3.6.1.5), encoded by WP_085950701.1.
- CDP + Reduced thioredoxin -> DCDP + H2O + Oxidized thioredoxin in the cytosol. Ribonucleoside-diphosphate reductase (CDP) (EC 1.17.4.1), encoded by WP_015332056.1 or WP_041258065.1 or (WP_015329602.1 and WP_015330050.1) or (WP_015329584.1 and WP_015329602.1 and WP_015330050.1) or (WP_015329602.1 and WP_015330050.1 and WP_015330548.1) or (WP_015329602.1 and WP_015330050.1 and WP_015331160.1).
- ATP + DCMP <-> ADP + DCDP in the cytosol. Cytidylate kinase (dCMP) (EC 2.7.4.25), encoded by WP_015333475.1.
- ATP + DCDP <-> ADP + DCTP in the cytosol. Nucleoside-diphosphate kinase (ATP:dCDP) (EC 2.7.4.6), encoded by WP_015333708.1.
- DCTP + H+ + H2O -> DUTP + Ammonium in the cytosol. DCTP deaminase (EC 3.5.4.13), encoded by WP_041258106.1.
- DUTP + H2O -> DUMP + H+ + Diphosphate in the cytosol. DUTP diphosphatase (EC 3.6.1.23), encoded by WP_015330332.1 or WP_041257781.1.
- DUMP + H2O -> Deoxyuridine + Phosphate in the cytosol. 5'-nucleotidase (dUMP) (EC 3.1.3.89), encoded by WP_015329540.1 or WP_015330417.1 or WP_015330566.1.
- ATP + Deoxyuridine -> ADP + DUMP + H+ in the cytosol. Deoxyuridine kinase (ATP:Deoxyuridine) (EC 2.7.1.21), encoded by WP_015329379.1.
- DUMP + 5,10-Methylenetetrahydrofolate -> 7,8-Dihydrofolate + DTMP in the cytosol. Thymidylate synthase (EC 2.1.1.45), encoded by WP_015331253.1 or WP_015334254.1.
- ATP + DTMP <-> ADP + DTDP in the cytosol. DTMP kinase (EC 2.7.4.9), no gene assigned.
- ATP + DTDP <-> ADP + DTTP in the cytosol. Nucleoside-diphosphate kinase (ATP:dTDP) (EC 2.7.4.6), encoded by WP_015333708.1.
- DTTP + H2O -> DTMP + H+ + Diphosphate in the cytosol. Nucleoside triphosphate pyrophosphorylase (dttp) (EC 3.6.1.19), encoded by WP_041257781.1.
- DTMP + H2O -> Phosphate + Thymidine in the cytosol. 5'-nucleotidase (dTMP) (EC 3.1.3.89), encoded by WP_015329540.1 or WP_015330417.1 or WP_015330566.1.
- ATP + Thymidine -> ADP + DTMP + H+ in the cytosol. Thymidine kinase (ATP:thymidine) (EC 2.7.1.21), encoded by WP_015329379.1.
- ATP + DUMP <-> ADP + DUDP in the cytosol. Uridylate kinase (dUMP) (EC 2.7.4.9), encoded by WP_015333475.1.
- ATP + DUDP <-> ADP + DUTP in the cytosol. Nucleoside-diphosphate kinase (ATP:dUDP) (EC 2.7.4.6), encoded by WP_015333708.1.
- DCTP + H2O -> DCMP + H+ + Diphosphate in the cytosol. Nucleoside triphosphate pyrophosphorylase (dctp) (EC 3.6.1.65), encoded by WP_041257781.1.
- DCMP + H2O -> Deoxycytidine + Phosphate in the cytosol. 5'-nucleotidase (dCMP) (EC 3.1.3.89), encoded by WP_015329540.1 or WP_015330566.1.
- CTP + H2O -> CMP + H+ + Diphosphate in the cytosol. Nucleoside triphosphate pyrophosphorylase (ctp) (EC 3.6.1.8), encoded by WP_041257781.1.
- CTP + Reduced thioredoxin -> DCTP + H2O + Oxidized thioredoxin in the cytosol. Ribonucleoside triphosphate reductase  CTP (EC 1.17.4.2), encoded by WP_015329584.1 or WP_015330548.1.
- 2 GTP -> 2 Diphosphate + Cyclic diguanosine monophosphate in the cytosol. Diguanylate cyclase, encoded by WP_015330532.1 or WP_015330878.1 or WP_015331423.1 or WP_015332182.1 or WP_041257366.1 or WP_083891494.1.
- GTP + H+ + H2O -> Ammonium + XTP in the cytosol. GTP amine hydrolysis (spontaneous), spontaneous (no gene).
- H2O + XTP -> H+ + Diphosphate + Xanthosine 5'-phosphate in the cytosol. Nucleoside triphosphate pyrophosphorylase (xtp) (EC 3.6.1.66), encoded by WP_015330332.1.
- H2O + 5-Phosphoguanylyl(3->5)guanosine -> 2 GMP + H+ in the cytosol. Linear diguanylate phosphodiesterase, no gene assigned.
- ATP + GMP <-> ADP + GDP in the cytosol. Guanylate kinase (GMP:ATP) (EC 2.7.4.8), encoded by WP_015334088.1.
- GMP + H2O -> Guanosine + Phosphate in the cytosol. 5'-nucleotidase (GMP) (EC 3.1.3.5), encoded by WP_015329540.1 or WP_015330566.1.
- ATP + GDP <-> ADP + GTP in the cytosol. Nucleoside-diphosphate kinase (ATP:GDP) (EC 2.7.4.6), encoded by WP_015333708.1.
- ATP + UDP <-> ADP + UTP in the cytosol. Nucleoside-diphosphate kinase (ATP:UDP) (EC 2.7.4.6), encoded by WP_015333708.1.
- H2O + UTP -> H+ + Diphosphate + UMP in the cytosol. Nucleoside triphosphate pyrophosphorylase (utp) (EC 3.6.1.8), encoded by WP_015330332.1 or WP_041257781.1.
- Reduced thioredoxin + UTP -> DUTP + H2O + Oxidized thioredoxin in the cytosol. Ribonucleoside triphosphate reductase  UTP (EC 1.17.4.2), encoded by WP_015329584.1 or WP_015330548.1.
- ATP + H+ + Nicotinate D-ribonucleotide <-> Deamino-NAD+ + Diphosphate in the cytosol. Nicotinate-nucleotide adenylyltransferase (EC 2.7.7.18), encoded by WP_015334087.1.
- H2O + UMP -> Phosphate + Uridine in the periplasm. 5'-nucleotidase (UMP) (EC 3.1.3.5), encoded by WP_015329540.1.
- CMP + H2O -> Cytidine + Phosphate in the cytosol. 5'-nucleotidase (CMP) (EC 3.1.3.91), encoded by WP_015329540.1 or WP_015330566.1.
- ATP + Cytidine -> ADP + CMP + H+ in the cytosol. ATP:cytidine 5'-phosphotransferase (EC 2.7.1.48), encoded by WP_015330317.1.
- Cytidine + GTP -> CMP + GDP + H+ in the cytosol. Cytidine kinase (GTP) (EC 2.7.1.48), encoded by WP_015330317.1.
- AMP + H2O -> Adenosine + Phosphate in the cytosol. 5'-nucleotidase (AMP) (EC 3.1.3.5), encoded by WP_015329540.1 or WP_015330566.1.
- Adenosine + ATP -> ADP + AMP + H+ in the cytosol. Adenosine kinase (EC 2.7.1.74), encoded by WP_015329892.1 or WP_015332423.1 or WP_015334256.1.
- GTP + H2O -> GDP + H+ + Phosphate in the cytosol. Nucleoside-triphosphatase (GTP) (EC 3.6.5.6), encoded by WP_085950701.1.
- GTP + H2O -> GMP + H+ + Diphosphate in the cytosol. Nucleoside triphosphate pyrophosphorylase (gtp) (EC 3.6.1.8), encoded by WP_015330332.1 or WP_041257781.1.
- ATP + H2O -> AMP + H+ + Diphosphate in the cytosol. Nucleoside triphosphate pyrophosphorylase (atp) (EC 3.6.1.8), encoded by WP_041257781.1.
- ADP + Reduced thioredoxin -> DADP + H2O + Oxidized thioredoxin in the cytosol. Ribonucleoside-diphosphate reductase (ADP) (EC 1.17.4.1), encoded by WP_015332056.1 or WP_041258065.1 or (WP_015329602.1 and WP_015330050.1) or (WP_015329584.1 and WP_015329602.1 and WP_015330050.1) or (WP_015329602.1 and WP_015330050.1 and WP_015330548.1) or (WP_015329602.1 and WP_015330050.1 and WP_015331160.1).
- ATP + DAMP <-> ADP + DADP in the cytosol. Deoxyadenylate kinase (EC 2.7.4.3), encoded by WP_015329892.1 or WP_015332266.1.
- ATP + DADP <-> ADP + DATP in the cytosol. Nucleoside-diphosphate kinase (ATP:dADP) (EC 2.7.4.6), encoded by WP_015333708.1.
- DATP + H2O -> DAMP + H+ + Diphosphate in the cytosol. Nucleoside triphosphate pyrophosphorylase (datp) (EC 3.6.1.19), encoded by WP_041257781.1.
- DAMP + H2O -> Deoxyadenosine + Phosphate in the cytosol. 5'-nucleotidase (dAMP) (EC 3.1.3.89), encoded by WP_015329540.1 or WP_015330566.1.
- GDP + Reduced thioredoxin -> DGDP + H2O + Oxidized thioredoxin in the cytosol. Ribonucleoside-diphosphate reductase (GDP) (EC 1.17.4.1), encoded by WP_015332056.1 or WP_041258065.1 or (WP_015329602.1 and WP_015330050.1) or (WP_015329584.1 and WP_015329602.1 and WP_015330050.1) or (WP_015329602.1 and WP_015330050.1 and WP_015330548.1) or (WP_015329602.1 and WP_015330050.1 and WP_015331160.1).
- ATP + DGDP <-> ADP + DGTP in the cytosol. Nucleoside-diphosphate kinase (ATP:dGDP) (EC 2.7.4.6), encoded by WP_015333708.1.
- DGTP + H2O -> DGMP + H+ + Diphosphate in the cytosol. Nucleoside triphosphate pyrophosphorylase (dgtp) (EC 3.6.1.19), encoded by WP_015330332.1 or WP_041257781.1.
- DGMP + H2O -> Deoxyguanosine + Phosphate in the cytosol. 5'-nucleotidase (dGMP) (EC 3.1.3.89), encoded by WP_015329540.1 or WP_015330566.1.
- Deoxyguanosine + Phosphate <-> 2-Deoxy-D-ribose 1-phosphate + Guanine in the cytosol. Purine-nucleoside phosphorylase (Deoxyguanosine) (EC 2.4.2.4), no gene assigned.
- Guanine + H+ + H2O -> Ammonium + Xanthine in the cytosol. Guanine deaminase (EC 3.5.4.3), encoded by WP_015332931.1.
- Guanine + 5-Phospho-alpha-D-ribose 1-diphosphate -> GMP + Diphosphate in the cytosol. Guanine phosphoribosyltransferase (EC 2.4.2.8), encoded by WP_015329786.1.
- Reduced thioredoxin + UDP -> DUDP + H2O + Oxidized thioredoxin in the cytosol. Ribonucleoside-diphosphate reductase (UDP) (EC 1.17.4.1), encoded by WP_015332056.1 or WP_041258065.1 or (WP_015329602.1 and WP_015330050.1) or (WP_015329584.1 and WP_015329602.1 and WP_015330050.1) or (WP_015329602.1 and WP_015330050.1 and WP_015330548.1) or (WP_015329602.1 and WP_015330050.1 and WP_015331160.1).
- ATP + Reduced thioredoxin -> DATP + H2O + Oxidized thioredoxin in the cytosol. Ribonucleoside triphosphate reductase  ATP (EC 1.17.4.2), encoded by WP_015329584.1 or WP_015330548.1.
- GTP + Reduced thioredoxin -> DGTP + H2O + Oxidized thioredoxin in the cytosol. Ribonucleoside triphosphate reductase  GTP (EC 1.17.4.2), encoded by WP_015329584.1 or WP_015330548.1.

Genes: WP_015332106.1, WP_015333490.1, WP_015334248.1, WP_015334520.1, WP_015329892.1, WP_015334088.1, WP_015332423.1, WP_015334256.1, WP_015329794.1, WP_015331565.1, WP_015332633.1, WP_015334533.1, WP_015334535.1, WP_015333606.1, WP_015329532.1, WP_015329397.1, WP_015330317.1, WP_015333475.1, WP_015332266.1, WP_041258106.1, WP_015330532.1, WP_015330878.1, WP_015331423.1, WP_015332182.1, WP_041257366.1, WP_083891494.1, WP_015329379.1, WP_015330332.1, WP_041257781.1, WP_015332931.1, WP_015329786.1, WP_015330617.1, WP_015331061.1, WP_015331635.1, WP_015333708.1, WP_015334087.1, WP_015329540.1, WP_015330417.1, WP_015330566.1, WP_085950701.1, WP_015332056.1, WP_041258065.1, WP_015329602.1, WP_015330050.1, WP_015329584.1, WP_015330548.1, WP_015331160.1, WP_015331253.1, WP_015334254.1, WP_015330894.1, WP_015333609.1, WP_015333656.1, WP_015334550.1

Subsystem: Nucleotide Salvage Pathway